L-alanine degradation via dehydrogenase pathway in Vagococcus humatus

Class: Amino-acid degradation. Proteins placed by automatic annotation (unreviewed entries).

Sub-pathway: NH(3) and pyruvate from L-alanine
Step 1 of 1: alanine dehydrogenase (EC 1.4.1.1). Genes: ald (C7P63_01005, A0A3S0A730)
  L-alanine + NAD(+) + H2O = pyruvate + NH4(+) + NADH + H(+) [RHEA:18405]
